Purine salvage in Halosegnis sp. DT85

Genome GCF_029338355.1 (Euryarchaeota); 3 of 5 orthologous groups present.

- XapA, Purine nucleoside phosphorylase (COG0005; EC 2.4.2.1): P2T37_RS10865 (WP_276233957.1, 283 aa)
  (1) a purine D-ribonucleoside + phosphate = a purine nucleobase + alpha-D-ribose 1-phosphate. (2) a purine 2'-deoxy-D-ribonucleoside + phosphate = a purine nucleobase + 2-deoxy-alpha-D-ribose 1-phosphate
- Apt, Adenine/guanine phosphoribosyltransferases (COG0503; EC 2.4.2.7): P2T37_RS07305 (WP_276236141.1, 236 aa), P2T37_RS11280 (WP_276234036.1, 189 aa)
  AMP + diphosphate = 5-phospho-alpha-D-ribose 1-diphosphate + adenine
- Hpt1, Hypoxanthine phosphoribosyltransferase (COG2236; EC  2.4.2.8;EC 2.4.2.22): P2T37_RS10880 (WP_276233960.1, 230 aa)
  IMP + diphosphate = hypoxanthine + 5-phospho-alpha-D-ribose 1-diphosphate; XMP + diphosphate = xanthine + 5-phospho-alpha-D-ribose 1-diphosphate
Not found in this genome: DeoD (COG0813), HptA (COG0634)
